# Porphyrin metabolism - Streptomyces rectiverticillatus
KEGG pathway srk00860
Organism: Streptomyces rectiverticillatus (Prokaryotes > Bacteria > Actinomycetota > Streptomyces)
Projected from a reference pathway through KEGG orthologs, so not all of it need apply to this organism.
Class: Metabolism > Metabolism of cofactors and vitamins

Porphyrins are a group of chemical compounds with the backbone ring structure consisting of four linked pyrrole units. Metal complexes of porphyrins, as well as those of corrinoids with the one-carbon shorter ring structure, play important biological roles. They include iron-containing heme, magnesium-containing chlorophyll, nickel-containing coenzyme F430 and cobalt-containing cobamide (such as vitamin B12 coenzyme) as shown in this map.

Cobalamin biosynthesis, cobyrinate a,c-diamide => cobalamin (module M00122, complete in this genome):
1. Cob(II)yrinate a,c diamide => Adenosyl cobyrinate a,c diamide. 2 ATP + 2 Cob(II)yrinate a,c diamide + [Reduced NADPH---hemoprotein reductase] <=> 2 Triphosphate + 2 Adenosyl cobyrinate a,c diamide + [Oxidized NADPH---hemoprotein reductase] (R12184, EC 2.5.1.17). Catalysed by cob(I)alamin adenosyltransferase: FGW37_22635; cob(I)alamin adenosyltransferase: cobO (FGW37_07875).
2. Adenosyl cobyrinate a,c diamide => Adenosyl cobyrinate hexaamide. Adenosyl cobyrinate a,c diamide + 4 L-Glutamine + 4 ATP + 4 H2O <=> Adenosyl cobyrinate hexaamide + 4 L-Glutamate + 4 Orthophosphate + 4 ADP (R05225, EC 6.3.5.10). Catalysed by adenosylcobyric acid synthase: FGW37_07865.
3. Adenosyl cobyrinate hexaamide => Adenosyl cobinamide. ATP + Adenosyl cobyrinate hexaamide + (R)-1-Aminopropan-2-ol <=> ADP + Orthophosphate + Adenosyl cobinamide (R07302, EC 6.3.1.10). Catalysed by adenosylcobinamide-phosphate synthase: FGW37_07860.
4. Adenosyl cobinamide => Adenosyl cobinamide phosphate. Adenosyl cobinamide + ATP <=> Adenosyl cobinamide phosphate + ADP (R05221, EC 2.7.1.156). Catalysed by adenosylcobinamide kinase / adenosylcobinamide-phosphate guanylyltransferase: FGW37_09115. Alternatively: Adenosyl cobinamide + GTP <=> Adenosyl cobinamide phosphate + GDP (R06558, EC 2.7.1.156). Catalysed by adenosylcobinamide kinase / adenosylcobinamide-phosphate guanylyltransferase: FGW37_09115.
Alternative to steps 3-4: Adenosyl cobyrinate hexaamide => Adenosyl cobinamide phosphate. Adenosyl cobyrinate hexaamide + D-1-Aminopropan-2-ol O-phosphate + ATP <=> Adenosyl cobinamide phosphate + ADP + Orthophosphate (R06529, EC 6.3.1.10). Catalysed by adenosylcobinamide-phosphate synthase: FGW37_07860.
5. Adenosyl cobinamide phosphate => Adenosine-GDP-cobinamide. Adenosyl cobinamide phosphate + GTP <=> Adenosine-GDP-cobinamide + Diphosphate (R05222, EC 2.7.7.62). Catalysed by adenosylcobinamide kinase / adenosylcobinamide-phosphate guanylyltransferase: FGW37_09115.
6. New starting compound: Dimethylbenzimidazole => N1-(5-Phospho-alpha-D-ribosyl)-5,6-dimethylbenzimidazole. Nicotinate D-ribonucleotide + Dimethylbenzimidazole <=> Nicotinate + N1-(5-Phospho-alpha-D-ribosyl)-5,6-dimethylbenzimidazole + H+ (R04148, EC 2.4.2.21). Catalysed by nicotinate-nucleotide--dimethylbenzimidazole phosphoribosyltransferase: cobT (FGW37_06295), FGW37_09155.
7. N1-(5-Phospho-alpha-D-ribosyl)-5,6-dimethylbenzimidazole => alpha-Ribazole. N1-(5-Phospho-alpha-D-ribosyl)-5,6-dimethylbenzimidazole + H2O <=> alpha-Ribazole + Orthophosphate (R04594, EC 3.1.3.73). Catalysed by ribonuclease H / adenosylcobalamin/alpha-ribazole phosphatase: FGW37_09790.
8. Adenosine-GDP-cobinamide + alpha-Ribazole => Cobamide coenzyme. Cobamide coenzyme + GMP <=> Adenosine-GDP-cobinamide + alpha-Ribazole (R05223, EC 2.7.8.26). Catalysed by adenosylcobinamide-GDP ribazoletransferase: FGW37_09175.

Heme biosynthesis, bacteria, glutamyl-tRNA => coproporphyrin III => heme (module M00926, complete in this genome):
1. L-Glutamyl-tRNA(Glu) => (S)-4-Amino-5-oxopentanoate. L-Glutamyl-tRNA(Glu) + NADPH + H+ <=> (S)-4-Amino-5-oxopentanoate + tRNA(Glu) + NADP+ (R04109, EC 1.2.1.70). Catalysed by glutamyl-tRNA reductase: FGW37_02235, FGW37_14870.
2. (S)-4-Amino-5-oxopentanoate => 5-Aminolevulinate. 5-Aminolevulinate <=> (S)-4-Amino-5-oxopentanoate (R02272, EC 5.4.3.8). Catalysed by glutamate-1-semialdehyde 2,1-aminomutase: hemL (FGW37_02225), hemL (FGW37_14795).
3. 5-Aminolevulinate => Porphobilinogen. 2 5-Aminolevulinate <=> Porphobilinogen + 2 H2O (R00036, EC 4.2.1.24). Catalysed by porphobilinogen synthase: hemB (FGW37_02240), FGW37_05530, hemB (FGW37_14855).
4. Porphobilinogen => Hydroxymethylbilane. 4 Porphobilinogen + H2O <=> Hydroxymethylbilane + 4 Ammonia (R00084, EC 2.5.1.61). Catalysed by hydroxymethylbilane synthase: hemC (FGW37_05515), hemC (FGW37_05525), hemC (FGW37_14865), hemC (FGW37_17155).
5. Hydroxymethylbilane => Uroporphyrinogen III. Hydroxymethylbilane <=> Uroporphyrinogen III + H2O (R03165, EC 4.2.1.75). Catalysed by uroporphyrinogen-III synthase: FGW37_17605; uroporphyrinogen III methyltransferase / synthase: FGW37_14860.
6. Uroporphyrinogen III => Coproporphyrinogen III. Uroporphyrinogen III <=> Coproporphyrinogen III + 4 CO2 (R03197, EC 4.1.1.37). Catalysed by uroporphyrinogen decarboxylase: hemE (FGW37_25370).
7. Coproporphyrinogen III => Coproporphyrin III. Coproporphyrinogen III + 3 Oxygen <=> Coproporphyrin III + 3 Hydrogen peroxide (R04178, EC 1.3.3.15). Catalysed by protoporphyrinogen/coproporphyrinogen III oxidase: hemG (FGW37_25430).
8. Coproporphyrin III => Fe-coproporphyrin III. Fe-coproporphyrin III + 2 H+ <=> Coproporphyrin III + Fe2+ (R11329, EC 4.99.1.9). Catalysed by protoporphyrin/coproporphyrin ferrochelatase: FGW37_24635.
9. Fe-coproporphyrin III => Heme. Fe-coproporphyrin III + 2 Hydrogen peroxide <=> Heme + 2 CO2 + 4 H2O (R11522, EC 1.3.98.5). Catalysed by hydrogen peroxide-dependent heme synthase: FGW37_25435.

Siroheme biosynthesis, glutamyl-tRNA => siroheme (module M00846, complete in this genome):
1. L-Glutamyl-tRNA(Glu) => (S)-4-Amino-5-oxopentanoate. Reaction R04109 (FGW37_02235, FGW37_14870), as in step 1 of module M00926.
2. (S)-4-Amino-5-oxopentanoate => 5-Aminolevulinate. Reaction R02272 (hemL), as in step 2 of module M00926.
3. 5-Aminolevulinate => Porphobilinogen. Reaction R00036 (hemB, FGW37_05530), as in step 3 of module M00926.
4. Porphobilinogen => Hydroxymethylbilane. Reaction R00084 (hemC), as in step 4 of module M00926.
5. Hydroxymethylbilane => Uroporphyrinogen III. Reaction R03165 (FGW37_17605, FGW37_14860), as in step 5 of module M00926.
6. Uroporphyrinogen III => Precorrin 2. 2 S-Adenosyl-L-methionine + Uroporphyrinogen III <=> 2 S-Adenosyl-L-homocysteine + Precorrin 2 (R03194, EC 2.1.1.107). Catalysed by uroporphyrin-III C-methyltransferase / precorrin-2 dehydrogenase / sirohydrochlorin ferrochelatase: cobA (FGW37_06290); uroporphyrinogen III methyltransferase / synthase: FGW37_14860.
7. Precorrin 2 => Sirohydrochlorin. Precorrin 2 + NAD+ <=> Sirohydrochlorin + NADH + H+ (R03947, EC 1.3.1.76). Catalysed by uroporphyrin-III C-methyltransferase / precorrin-2 dehydrogenase / sirohydrochlorin ferrochelatase: cobA.
8. Sirohydrochlorin => Siroheme. Siroheme + 2 H+ <=> Fe2+ + Sirohydrochlorin (R02864, EC 4.99.1.4). Catalysed by uroporphyrin-III C-methyltransferase / precorrin-2 dehydrogenase / sirohydrochlorin ferrochelatase: cobA.

Cobalamin biosynthesis, anaerobic, uroporphyrinogen III => sirohydrochlorin => cobyrinate a,c-diamide (module M00924, partly present):
1. Uroporphyrinogen III => Precorrin 2. Reaction R03194 (cobA, FGW37_14860), as in step 6 of module M00846.
2. Precorrin 2 => Sirohydrochlorin. Reaction R03947 (cobA), as in step 7 of module M00846.
3. Sirohydrochlorin => Cobalt-sirohydrochlorin. Reaction R05807. No gene is listed for this step.
4. Cobalt-sirohydrochlorin => Cobalt-factor III. Cobalt-sirohydrochlorin + S-Adenosyl-L-methionine <=> Cobalt-factor III + S-Adenosyl-L-homocysteine (R05808, EC 2.1.1.151). Catalysed by precorrin-2 C20-methyltransferase / precorrin-3B C17-methyltransferase: FGW37_27660.
5. Cobalt-factor III => Cobalt-precorrin 4. Reaction R11580. No gene is listed for this step.
6. Cobalt-precorrin 4 => Cobalt-precorrin 5A. Cobalt-precorrin 4 + S-Adenosyl-L-methionine <=> Cobalt-precorrin 5A + S-Adenosyl-L-homocysteine (R05810, EC 2.1.1.271). Catalysed by precorrin-4/cobalt-precorrin-4 C11-methyltransferase: cobM (FGW37_27640).
7. Cobalt-precorrin 5A => Cobalt-precorrin 5B. Cobalt-precorrin 5A + H2O <=> Cobalt-precorrin 5B + Acetaldehyde (R07772, EC 3.7.1.12). Catalysed by cobalt-precorrin 5A hydrolase: FGW37_07890.
8. Cobalt-precorrin 5B => Cobalt-precorrin 6. Cobalt-precorrin 5B + S-Adenosyl-L-methionine <=> Cobalt-precorrin 6 + S-Adenosyl-L-homocysteine (R07773, EC 2.1.1.195). Catalysed by cobalt-precorrin-5B (C1)-methyltransferase: FGW37_27650.
9. Cobalt-precorrin 6 => Cobalt-dihydro-precorrin 6. Cobalt-precorrin 6 + NADH + H+ <=> Cobalt-dihydro-precorrin 6 + NAD+ (R05812, EC 1.3.1.106). Catalysed by precorrin-6A/cobalt-precorrin-6A reductase: FGW37_27655.
10. Cobalt-dihydro-precorrin 6 => Cobalt-precorrin 7. Cobalt-dihydro-precorrin 6 + S-Adenosyl-L-methionine <=> Cobalt-precorrin 7 + S-Adenosyl-L-homocysteine + CO2 (R07774, EC 2.1.1.196). Catalysed by precorrin-6B C5,15-methyltransferase / cobalt-precorrin-6B C5,C15-methyltransferase: cbiE (FGW37_06300), cbiE (FGW37_27635).
11. Cobalt-precorrin 7 => Cobalt-precorrin 8. Cobalt-precorrin 7 + S-Adenosyl-L-methionine <=> Cobalt-precorrin 8 + S-Adenosyl-L-homocysteine (R07775, EC 2.1.1.289). Catalysed by precorrin-6B C5,15-methyltransferase / cobalt-precorrin-6B C5,C15-methyltransferase: cbiE.
12. Cobalt-precorrin 8 <=> Cobyrinate (R05814, EC 5.4.99.60). Catalysed by precorrin-8X/cobalt-precorrin-8 methylmutase: FGW37_27665.
13. Cobyrinate => Cob(II)yrinate a,c diamide. Cobyrinate + 2 L-Glutamine + 2 ATP + 2 H2O <=> Cob(II)yrinate a,c diamide + 2 L-Glutamate + 2 ADP + 2 Orthophosphate (R05815, EC 6.3.5.11). Catalysed by cobyrinic acid a,c-diamide synthase: FGW37_07880.

Cobalamin biosynthesis, aerobic, uroporphyrinogen III => precorrin 2 => cobyrinate a,c-diamide (module M00925, partly present):
1. Uroporphyrinogen III => Precorrin 2. Reaction R03194 (cobA, FGW37_14860), as in step 6 of module M00846.
2. Precorrin 2 => Precorrin 3A. S-Adenosyl-L-methionine + Precorrin 2 <=> S-Adenosyl-L-homocysteine + Precorrin 3A + H+ (R03948, EC 2.1.1.130). Catalysed by precorrin-2 C20-methyltransferase / precorrin-3B C17-methyltransferase: FGW37_27660.
3. Precorrin 3A => Precorrin 3B. Precorrin 3A + Oxygen + NADH + H+ <=> Precorrin 3B + NAD+ + H2O (R05217, EC 1.14.13.83). Catalysed by precorrin-3B synthase: FGW37_27670.
4. Precorrin 3B => Precorrin 4. S-Adenosyl-L-methionine + Precorrin 3B <=> S-Adenosyl-L-homocysteine + Precorrin 4 (R05180, EC 2.1.1.131). Catalysed by precorrin-2 C20-methyltransferase / precorrin-3B C17-methyltransferase: FGW37_27660.
5. Precorrin 4 => Precorrin 5. S-Adenosyl-L-methionine + Precorrin 4 <=> S-Adenosyl-L-homocysteine + Precorrin 5 (R05181, EC 2.1.1.133). Catalysed by precorrin-4/cobalt-precorrin-4 C11-methyltransferase: cobM.
6. Precorrin 5 => Precorrin 6X. Reaction R05219. No gene is listed for this step.
7. Precorrin 6X => Precorrin 6Y. Precorrin 6Y + NADP+ <=> Precorrin 6X + NADPH + H+ (R05150, EC 1.3.1.54). Catalysed by precorrin-6A/cobalt-precorrin-6A reductase: FGW37_27655.
8. Precorrin 6Y => Precorrin 8X. 2 S-Adenosyl-L-methionine + Precorrin 6Y <=> 2 S-Adenosyl-L-homocysteine + Precorrin 8X + CO2 (R05149, EC 2.1.1.132). Catalysed by precorrin-6B C5,15-methyltransferase / cobalt-precorrin-6B C5,C15-methyltransferase: cbiE.
9. Precorrin 8X <=> Hydrogenobyrinate (R05177, EC 5.4.99.61). Catalysed by precorrin-8X/cobalt-precorrin-8 methylmutase: FGW37_27665.
10. Hydrogenobyrinate => Hydrogenobyrinate a,c diamide. Hydrogenobyrinate + 2 L-Glutamine + 2 ATP + 2 H2O <=> Hydrogenobyrinate a,c diamide + 2 Orthophosphate + 2 L-Glutamate + 2 ADP (R05224, EC 6.3.5.9). Catalysed by cobyrinic acid a,c-diamide synthase: FGW37_07880.
11. Hydrogenobyrinate a,c diamide => Cob(II)yrinate a,c diamide. Hydrogenobyrinate a,c diamide + Cobalt ion + ATP + H2O <=> Cob(II)yrinate a,c diamide + Orthophosphate + ADP + H+ (R05227, EC 6.6.1.2). Catalysed by cobaltochelatase CobN: cobN (FGW37_27675).

Heme biosynthesis, plants and bacteria, glutamate => heme (module M00121, partly present):
1. L-Glutamate => L-Glutamyl-tRNA(Glu). tRNA(Glu) + L-Glutamate + ATP <=> L-Glutamyl-tRNA(Glu) + Diphosphate + AMP (R05578, EC 6.1.1.17). Catalysed by glutamyl-tRNA synthetase: FGW37_02285, FGW37_23415.
2. L-Glutamyl-tRNA(Glu) => (S)-4-Amino-5-oxopentanoate. Reaction R04109 (FGW37_02235, FGW37_14870), as in step 1 of module M00926.
3. (S)-4-Amino-5-oxopentanoate => 5-Aminolevulinate. Reaction R02272 (hemL), as in step 2 of module M00926.
4. 5-Aminolevulinate => Porphobilinogen. Reaction R00036 (hemB, FGW37_05530), as in step 3 of module M00926.
5. Porphobilinogen => Hydroxymethylbilane. Reaction R00084 (hemC), as in step 4 of module M00926.
6. Hydroxymethylbilane => Uroporphyrinogen III. Reaction R03165 (FGW37_17605, FGW37_14860), as in step 5 of module M00926.
7. Uroporphyrinogen III => Coproporphyrinogen III. Reaction R03197 (hemE), as in step 6 of module M00926.
8. Coproporphyrinogen III => Protoporphyrinogen IX. Reaction R03220 or R06895. No gene is listed for this step.
9. Protoporphyrinogen IX => Protoporphyrin. Protoporphyrinogen IX + 3 Oxygen <=> Protoporphyrin + 3 Hydrogen peroxide (R03222, EC 1.3.3.4). Catalysed by protoporphyrinogen/coproporphyrinogen III oxidase: hemG.
10. Protoporphyrin => Heme. Protoporphyrin + Fe2+ <=> Heme + 2 H+ (R00310, EC 4.98.1.1). Catalysed by protoporphyrin/coproporphyrin ferrochelatase: FGW37_24635.

Further reactions:
Cob(I)yrinate a,c diamide => Adenosyl cobyrinate a,c diamide. Cob(I)yrinate a,c diamide + ATP <=> Adenosyl cobyrinate a,c diamide + Triphosphate (R05220, EC 2.5.1.17). Catalysed by cob(I)alamin adenosyltransferase: FGW37_22635; cob(I)alamin adenosyltransferase: cobO.
Uroporphyrinogen I => Coproporphyrinogen I. Uroporphyrinogen I <=> Coproporphyrinogen I + 4 CO2 (R04972, EC 4.1.1.37). Catalysed by uroporphyrinogen decarboxylase: hemE.
Protoporphyrin => Magnesium protoporphyrin. ATP + Protoporphyrin + Magnesium cation + H2O <=> ADP + Orthophosphate + Magnesium protoporphyrin + 2 H+ (R03877, EC 6.6.1.1). Catalysed by magnesium chelatase subunit D: FGW37_07870.
Fe2+ => Fe3+. Oxygen + 4 Fe2+ + 4 H+ <=> 4 Fe3+ + 2 H2O (R00078, EC 1.16.3.1). Catalysed by bacterioferritin: bfr (FGW37_08890); multicopper oxidase: FGW37_09475.
Biliverdin => Bilirubin. Bilirubin + Oxidised coenzyme F420-(gamma-Glu)n <=> Biliverdin + Reduced coenzyme F420-(gamma-Glu)n (R12481, EC 1.3.98.-). Catalysed by F420H(2)-dependent biliverdin reductase: FGW37_15500.
Heme => Heme O. Heme + H2O + trans,trans-Farnesyl diphosphate <=> Heme O + Diphosphate (R07411, EC 2.5.1.141). Catalysed by heme o synthase: FGW37_08070.
Heme O => Heme A. Heme O + H2O + 2 Acceptor <=> Heme A + 2 Reduced acceptor (R07412, EC 1.17.99.9). Catalysed by heme a synthase: FGW37_08055.
Heme => Biliverdin + Fe2+. Heme + 6 Reduced ferredoxin + 3 Oxygen + 6 H+ <=> Biliverdin + Fe2+ + CO + 6 Oxidized ferredoxin + 3 H2O (R11579, EC 1.14.15.20). Catalysed by heme oxygenase (biliverdin-producing, ferredoxin): FGW37_09615.
Cob(I)alamin => Cobamide coenzyme. ATP + Cob(I)alamin <=> Triphosphate + Cobamide coenzyme (R01492, EC 2.5.1.17). Catalysed by cob(I)alamin adenosyltransferase: FGW37_22635; cob(I)alamin adenosyltransferase: cobO.
Cobinamide => Adenosyl cobinamide. ATP + Cobinamide <=> Triphosphate + Adenosyl cobinamide (R07268, EC 2.5.1.17). Catalysed by cob(I)alamin adenosyltransferase: FGW37_22635; cob(I)alamin adenosyltransferase: cobO.

Other genes on the map:
[EC:6.6.1.1]

Compounds on the reference map, across all species:
L-Glutamate; Heme; Glycine; L-Threonine; Cobamide coenzyme; 5-Aminolevulinate; Bilirubin; Biliverdin; Cytochrome c; Cob(II)alamin; Siroheme; Cob(I)alamin; Porphobilinogen; Aquacob(III)alamin; Hydroxymethylbilane; Uroporphyrinogen III; Protoporphyrinogen IX; Hemoglobin; Chlorophyllide; Protoporphyrin; Precorrin 2; Uroporphyrin III; 4,5-Dioxopentanoate; Cyanocobalamin; Protochlorophyllide; L-Glutamyl-tRNA(Glu); Transferrin[Fe(II)]2; Dimethylbenzimidazole; Transferrin[Fe(III)]2; (R)-1-Aminopropan-2-ol; Coproporphyrinogen III; Aminoimidazole ribotide; Magnesium protoporphyrin; (S)-4-Amino-5-oxopentanoate; D-1-Aminopropan-2-ol O-phosphate; Magnesium protoporphyrin monomethyl ester; N1-(5-Phospho-alpha-D-ribosyl)-5,6-dimethylbenzimidazole; Chlorophyll a; Chlorophyll b; Uroporphyrinogen I; Uroporphyrin I; Coproporphyrinogen I; Coproporphyrin I; Coproporphyrin III; Precorrin 3A; Cobyrinate; Cobinamide; alpha-Ribazole; Coenzyme F430; Sirohydrochlorin; Apoferritin; Apotransferrin; Oxyhemoglobin; Myoglobin; Cytochrome a; Catalase; Peroxidase; (3Z)-Phycocyanobilin; Bilirubin beta-diglucuronide; L-Urobilinogen; I-Urobilinogen; D-Urobilinogen; L-Urobilin; Urobilin; D-Urobilin; Pheophytin a; Bacteriopheophytin; (3Z)-Phycoerythrobilin; (3Z)-Phytochromobilin; Precorrin 6Y; Precorrin 6X; Hydrogenobyrinate; Precorrin 3B; Precorrin 4; Precorrin 8X; Precorrin 5; Hydrogenobyrinate a,c diamide; Cob(II)yrinate a,c diamide; Cob(I)yrinate a,c diamide; Adenosyl cobyrinate a,c diamide; Adenosyl cobyrinate hexaamide; Adenosyl cobinamide; Adenosyl cobinamide phosphate; Adenosine-GDP-cobinamide; Bacteriochlorophyll a; Bacteriochlorophyll b; Cobalt-sirohydrochlorin; Cobalt-precorrin 4; Cobalt-precorrin 6; Cobalt-dihydro-precorrin 6; Cobalt-precorrin 8; 15,16-Dihydrobiliverdin; 13(1)-Hydroxy-magnesium-protoporphyrin IX 13-monomethyl ester; 13(1)-Oxo-magnesium-protoporphyrin IX 13-monomethyl ester; Divinylprotochlorophyllide; Divinyl chlorophyllide a; Divinylchlorophyll a; Zn-Bacteriochlorophyll a; L-Threonine O-3-phosphate; Fe2+; Fe3+; Heme A; Heme O; Cobalt-precorrin 5A; Cobalt-precorrin 5B; Cobalt-precorrin 7; 7(1)-Hydroxychlorophyllide a; Chlorophyllide b; Cobalt-factor III; Pheophorbide a; Red chlorophyll catabolite; Pyropheophorbide a; Primary fluorescent chlorophyll catabolite; 7(1)-Hydroxychlorophyll a; 3-Vinylbacteriochlorophyllide a; 3-Hydroxyethylbacteriochlorophyllide a; 3-Hydroxyethylchlorophyllide a; Bacteriochlorophyllide a; Bacteriochlorophyllide b; 8-Ethyl-12-methyl-3-vinylbacteriochlorophyllide d; Bacteriochlorophyllide d; Bacteriochlorophyllide c; Bacteriochlorophyll d; Bacteriochlorophyll c; Ferritin; 5-Oxo-delta-bilirubin; Geranylgeranyl bacteriochlorophyllide a; Fe-coproporphyrin III; 8,12-Diethyl-3-vinylbacteriochlorophyllide d; 12-Ethyl-8-propyl-3-vinylbacteriochlorophyllide d; 12-Ethyl-8-isobutyl-3-vinylbacteriochlorophyllide d; 8-Ethyl-12-methylbacteriochlorophyllide d; 8,12-Diethylbacteriochlorophyllide d; 12-Ethyl-8-propylbacteriochlorophyllide d; 12-Ethyl-8-isobutylbacteriochlorophyllide d; Geranylgeranyl bacteriochlorophyllide b; Nickel-sirohydrochlorin; Nickel-sirohydrochlorin a,c-diamide; 15,17(3)-Seco-F430-17(3)-acid; Bacteriochlorophyllide e; Biliverdin-IX-delta; Biliverdin-IX-beta; 5-Hydroxybenzimidazole; 12,18-Didecarboxysiroheme; Dihydro-heme d1; Heme d1; 5-Methoxybenzimidazole; 5-Methoxy-6-methylbenzimidazole

Modules complete in this genome:
Cobalamin biosynthesis, cobyrinate a,c-diamide => cobalamin (M00122)
Siroheme biosynthesis, glutamyl-tRNA => siroheme (M00846)
Heme biosynthesis, bacteria, glutamyl-tRNA => coproporphyrin III => heme (M00926)

Related pathways:
Purine metabolism; Alanine, aspartate and glutamate metabolism; Glycine, serine and threonine metabolism; Riboflavin metabolism
